Organism: Uria aalge. Proteins placed by automatic annotation (unreviewed entries).

Sub-pathway: CDP-diacylglycerol from sn-glycerol 3-phosphate
Step 3 of 3: phosphatidate cytidylyltransferase (EC 2.7.7.41). Genes: Cds1 (URIAAL_R02413, A0A7L3TW79)
  a 1,2-diacyl-sn-glycero-3-phosphate + CTP + H(+) = a CDP-1,2-diacyl-sn-glycerol + diphosphate [RHEA:16229]
  1-hexadecanoyl-2-(5Z,8Z,11Z,14Z-eicosatetraenoyl)-sn-glycero-3-phosphate + CTP + H(+) = 1-hexadecanoyl-2-(5Z,8Z,11Z,14Z-eicosatetraenoyl)-sn-glycero-3-cytidine-5'-diphosphate + diphosphate [RHEA:45652]
  1,2-di-(5Z,8Z,11Z,14Z)-eicosatetraenoyl-sn-glycero-3-phosphate + CTP + H(+) = 1,2-di-(5Z,8Z,11Z,14Z-eicosatetraenoyl)-sn-glycero-3-cytidine-5'-diphosphate + diphosphate [RHEA:45656]
  1-octadecanoyl-2-(4Z,7Z,10Z,13Z,16Z,19Z-docosahexaenoyl)-sn-glycero-3-phosphate + CTP + H(+) = 1-octadecanoyl-2-(4Z,7Z,10Z,13Z,16Z,19Z-docosahexaenoyl)-sn-glycero-3-cytidine-5'-diphosphate + diphosphate [RHEA:45668]
  1-octadecanoyl-2-(5Z,8Z,11Z,14Z-eicosatetraenoyl)-sn-glycero-3-phosphate + CTP + H(+) = 1-octadecanoyl-2-(5Z,8Z,11Z,14Z-eicosatetraenoyl)-sn-glycero-3-cytidine-5'-diphosphate + diphosphate [RHEA:45648]
  1-octadecanoyl-2-(9Z,12Z-octadecadienoyl)-sn-glycero-3-phosphate + CTP + H(+) = 1-octadecanoyl-2-(9Z,12Z-octadecadienoyl)-sn-glycero-3-cytidine-5'-diphosphate + diphosphate [RHEA:45660]
  1-octadecanoyl-2-(9Z-octadecenoyl)-sn-glycero-3-phosphate + CTP + H(+) = 1-octadecanoyl-2-(9Z-octadecenoyl)-sn-glycero-3-cytidine-5'-diphosphate + diphosphate [RHEA:45664]
  1,2-di-(9Z,12Z-octadecadienoyl)-sn-glycero-3-phosphate + CTP + H(+) = 1,2-di-(9Z,12Z-octadecadienoyl)-sn-glycero-3-cytidine-5'-diphosphate + diphosphate [RHEA:45672]
  1,2-di-(9Z-octadecenoyl)-sn-glycero-3-phosphate + CTP + H(+) = 1,2-di-(9Z-octadecenoyl)-sn-glycero-3-cytidine-5'-diphosphate + diphosphate [RHEA:45676]
Step 3 of 3: phosphatidate cytidylyltransferase (EC 2.7.7.41). Genes: Cds2 (URIAAL_R01124, A0A7L3UK40)
  a 1,2-diacyl-sn-glycero-3-phosphate + CTP + H(+) = a CDP-1,2-diacyl-sn-glycerol + diphosphate [RHEA:16229]
  1-hexadecanoyl-2-(5Z,8Z,11Z,14Z-eicosatetraenoyl)-sn-glycero-3-phosphate + CTP + H(+) = 1-hexadecanoyl-2-(5Z,8Z,11Z,14Z-eicosatetraenoyl)-sn-glycero-3-cytidine-5'-diphosphate + diphosphate [RHEA:45652]
  1,2-di-(9Z-octadecenoyl)-sn-glycero-3-phosphate + CTP + H(+) = 1,2-di-(9Z-octadecenoyl)-sn-glycero-3-cytidine-5'-diphosphate + diphosphate [RHEA:45676]
  1-octadecanoyl-2-(4Z,7Z,10Z,13Z,16Z,19Z-docosahexaenoyl)-sn-glycero-3-phosphate + CTP + H(+) = 1-octadecanoyl-2-(4Z,7Z,10Z,13Z,16Z,19Z-docosahexaenoyl)-sn-glycero-3-cytidine-5'-diphosphate + diphosphate [RHEA:45668]
  1-octadecanoyl-2-(9Z-octadecenoyl)-sn-glycero-3-phosphate + CTP + H(+) = 1-octadecanoyl-2-(9Z-octadecenoyl)-sn-glycero-3-cytidine-5'-diphosphate + diphosphate [RHEA:45664]
  1,2-di-(9Z,12Z-octadecadienoyl)-sn-glycero-3-phosphate + CTP + H(+) = 1,2-di-(9Z,12Z-octadecadienoyl)-sn-glycero-3-cytidine-5'-diphosphate + diphosphate [RHEA:45672]
  1,2-di-(5Z,8Z,11Z,14Z)-eicosatetraenoyl-sn-glycero-3-phosphate + CTP + H(+) = 1,2-di-(5Z,8Z,11Z,14Z-eicosatetraenoyl)-sn-glycero-3-cytidine-5'-diphosphate + diphosphate [RHEA:45656]
  1-octadecanoyl-2-(9Z,12Z-octadecadienoyl)-sn-glycero-3-phosphate + CTP + H(+) = 1-octadecanoyl-2-(9Z,12Z-octadecadienoyl)-sn-glycero-3-cytidine-5'-diphosphate + diphosphate [RHEA:45660]
  1-octadecanoyl-2-(5Z,8Z,11Z,14Z-eicosatetraenoyl)-sn-glycero-3-phosphate + CTP + H(+) = 1-octadecanoyl-2-(5Z,8Z,11Z,14Z-eicosatetraenoyl)-sn-glycero-3-cytidine-5'-diphosphate + diphosphate [RHEA:45648]

Not placed at a step:
Other members. Genes: Tamm41 (URIAAL_R00784, A0A7L3UHY4)

Pathway: CDP-diacylglycerol biosynthesis (phospholipid metabolism) in Uria aalge.
